Pyridoxal 5'-phosphate biosynthesis in Halobellus limi

Class: Cofactor biosynthesis. Proteins placed by automatic annotation (unreviewed entries).

Member: pyridoxal 5'-phosphate synthase (glutamine hydrolyzing) (EC 4.3.3.6). Genes: pdxS (SAMN04488133_0807, A0A1H5V0R2)
  aldehydo-D-ribose 5-phosphate + D-glyceraldehyde 3-phosphate + L-glutamine = pyridoxal 5'-phosphate + L-glutamate + phosphate + 3 H2O + H(+) [RHEA:31507]
Member: pyridoxal 5'-phosphate synthase (glutamine hydrolyzing) (EC 4.3.3.6); glutaminase (EC 3.5.1.2). Genes: pdxT (SAMN04488133_3591, A0A1H6CP29)
  aldehydo-D-ribose 5-phosphate + D-glyceraldehyde 3-phosphate + L-glutamine = pyridoxal 5'-phosphate + L-glutamate + phosphate + 3 H2O + H(+) [RHEA:31507]
  L-glutamine + H2O = L-glutamate + NH4(+) [RHEA:15889]
